EMBL GEMs Spiroplasma apis B31: Pentose phosphate pathway
Organism: Spiroplasma apis B31
8 reactions and 7 genes.
The model file names no subsystems; reactions are grouped by the subsystem or pathway that their identifiers have in BiGG, VMH, KEGG or MetaCyc, so a group may be only a fragment of its pathway.

1. 2-dehydro-3-deoxy-phosphogluconate aldolase, EC 4.1.2.55
   2-Dehydro-3-deoxy-D-gluconate 6-phosphate -> Glyceraldehyde 3-phosphate + Pyruvate  (cytosol)
   Genes: WP_051372142.1

2. Transketolase, EC 2.2.1.1
   Alpha-D-Ribose 5-phosphate + D-Xylulose 5-phosphate <-> Glyceraldehyde 3-phosphate + Sedoheptulose 7-phosphate  (cytosol)
   Genes: WP_023789477.1

3. Transketolase, EC 2.2.1.1
   D-Erythrose 4-phosphate + D-Xylulose 5-phosphate <-> D-Fructose 6-phosphate + Glyceraldehyde 3-phosphate  (cytosol)
   Genes: WP_023789477.1

4. Phosphofructokinase (s7p), EC 2.7.1.11
   ATP + Sedoheptulose 7-phosphate -> ADP + H+ + Sedoheptulose 1,7-bisphosphate  (cytosol)
   Genes: WP_023788961.1

5. Sedoheptulose 1,7-bisphosphate D-glyceraldehyde-3-phosphate-lyase, EC 4.1.2.13
   Sedoheptulose 1,7-bisphosphate <-> Dihydroxyacetone phosphate + D-Erythrose 4-phosphate  (cytosol)
   Genes: WP_023788964.1

6. Glucose 6 phosphate isomerase, EC 5.3.1.9
   D-Glucose 6-phosphate <-> Beta D glucose 6 phosphate  (cytosol)
   Genes: WP_023789869.1

7. Ribose-5-phosphate isomerase, EC 5.3.1.6
   Alpha-D-Ribose 5-phosphate <-> D-Ribulose 5-phosphate  (cytosol)
   Genes: WP_023788826.1

8. Ribulose 5-phosphate 3-epimerase, EC 5.1.3.1
   D-Ribulose 5-phosphate <-> D-Xylulose 5-phosphate  (cytosol)
   Genes: WP_023790011.1